Cysteine Metabolism in Azorhizobium doebereinerae UFLA1 100
Subsystem of EMBL GEMs Azorhizobium doebereinerae UFLA1 100, a genome-scale metabolic model of Azorhizobium doebereinerae UFLA1 100. It holds 11 reactions and 25 genes.
The model file names no subsystems; reactions are grouped by the subsystem or pathway that their identifiers have in BiGG, VMH, KEGG or MetaCyc, so a group may be only a fragment of its pathway.

- Cys-Gly + H2O → L-Cysteine + Glycine in the cytosol. Alanyl aminopeptidase (cys-gly) (EC 3.4.13.18), encoded by WP_029002924.1 or WP_029003359.1 or WP_029004078.1.
- O-Acetyl-L-serine + Reduced thioredoxin + Thiosulfate ⇌ Acetate + L-Cysteine + H+ + Sulfite + Oxidized thioredoxin in the cytosol. Cysteine synthase  Thiosulfate (EC 2.5.1.47, 2.5.1.49, 4.2.99.8), no gene assigned.
- L-Cysteine + H2O → Hydrogen sulfide + Ammonium + Pyruvate in the cytosol. Cysteine Desulfhydrase (EC 4.4.1.8), encoded by WP_029002985.1 or WP_029004037.1 or WP_029004592.1.
- O-Acetyl-L-serine + Hydrogen sulfide → Acetate + L-Cysteine + H+ in the cytosol. Cysteine synthase (EC 2.5.1.65), encoded by WP_029002460.1 or WP_029005420.1 or WP_029005836.1 or WP_029006246.1 or WP_084540153.1.
- ATP + GTP + H2O + Sulfate → Adenosine 5'-phosphosulfate + GDP + Phosphate + Diphosphate in the cytosol. Sulfate adenyltransferase (EC 2.7.7.4), encoded by WP_029003157.1 or (WP_029006342.1 and WP_035715588.1).
- Adenosine 5'-phosphosulfate + ATP → ADP + H+ + 3'-Phosphoadenylyl sulfate in the cytosol. Adenylyl-sulfate kinase (EC 2.7.1.25), encoded by WP_051356337.1.
- 3'-Phosphoadenylyl sulfate + Reduced thioredoxin → 2 H+ + Adenosine 3',5'-bisphosphate + Sulfite + Oxidized thioredoxin in the cytosol. Phosphoadenylyl-sulfate reductase (thioredoxin) (EC 1.8.4.8), encoded by WP_029004984.1 or WP_029005415.1.
- H2O + Adenosine 3',5'-bisphosphate → AMP + Phosphate in the cytosol. 3',5'-bisphosphate nucleotidase (EC 3.1.3.7), encoded by WP_029003678.1 or WP_029005816.1 or WP_035715322.1.
- Glutaredoxin (reduced) + 3'-Phosphoadenylyl sulfate → Glutaredoxin (oxidized) + 2 H+ + Adenosine 3',5'-bisphosphate + Sulfite in the cytosol. Phosphoadenylyl-sulfate reductase (glutaredoxin) (EC 1.8.4.8), encoded by WP_029002415.1 or WP_029004181.1.
- Acetyl-CoA + L-Serine ⇌ O-Acetyl-L-serine + CoA in the cytosol. Serine O-acetyltransferase (EC 2.3.1.30), encoded by WP_029006179.1 or WP_084539761.1.
- O-Acetyl-L-serine + Thiosulfate → Acetate + S-Sulfo-L-cysteine in the cytosol. O-acetyl-L-serine sulfhydrylase (EC 2.5.1.47), encoded by WP_029005594.1.

Genes: WP_051356337.1, WP_029002924.1, WP_029003359.1, WP_029004078.1, WP_029003678.1, WP_029005816.1, WP_035715322.1, WP_029002985.1, WP_029004037.1, WP_029004592.1, WP_029002460.1, WP_029005420.1, WP_029005836.1, WP_029006246.1, WP_084540153.1, WP_029004984.1, WP_029005415.1, WP_029002415.1, WP_029004181.1, WP_029003157.1, WP_029006342.1, WP_035715588.1, WP_029006179.1, WP_084539761.1, WP_029005594.1